Organism: Venatoribacter cucullus ASxL5, genome GCF_016132445.1 (Gammaproteobacteria); 8 of 8 orthologous groups of one pathway present.

- PlsB, Glycerol-3-phosphate O-acyltransferase (COG2937; EC 2.3.1.15): GJQ55_RS03640 (WP_228346158.1, 817 aa)
- PlsC, 1-acyl-sn-glycerol-3-phosphate acyltransferase (COG0204; EC 2.3.1.51): GJQ55_RS00030 (WP_228345467.1, 270 aa), GJQ55_RS00680 (WP_228345590.1, 243 aa), GJQ55_RS04905 (WP_228346393.1, 395 aa), GJQ55_RS04930 (WP_228346398.1, 293 aa), GJQ55_RS07460 (WP_228344353.1, 301 aa)
- CdsA, CDP-diglyceride synthetase (COG0575; EC 2.7.7.41): GJQ55_RS09335 (WP_228344697.1, 280 aa)
- Cls, Phosphatidylserine/phosphatidylglycerophosphate/cardiolipin synthase (COG1502; EC 2.7.8.8): GJQ55_RS03165 (WP_228346067.1, 498 aa), GJQ55_RS07820 (WP_228344423.1, 465 aa)
- Psd, Phosphatidylserine decarboxylase (COG0688; EC 4.1.1.65): GJQ55_RS01775 (WP_228345801.1, 291 aa)
- PgsA, Phosphatidylglycerophosphate synthase (COG0558; EC 2.7.8.5): GJQ55_RS06510 (WP_228346694.1, 185 aa)
- PgpA, Phosphatidylglycerophosphatase A (COG1267; EC 3.1.3.27): GJQ55_RS11875 (WP_228345178.1, 164 aa)
- PgpB, Membrane-associated phospholipid phosphatase (COG0671; EC 3.1.3.27): GJQ55_RS02170 (WP_228345878.1, 194 aa)

Pathway or system: Phospholipid biosynthesis.
